Cobalamine/B12 biosynthesis in Ciceribacter thiooxidans F43B

Genome GCF_014126615.1 (Alphaproteobacteria); 21 of 24 orthologous groups present.

- CysG, Uroporphyrinogen-III C-methyltransferase (COG0007; EC 2.1.1.107): H4I97_RS06675 (WP_182307126.1, 280 aa), H4I97_RS07910 (WP_182307349.1, 479 aa), H4I97_RS19255 (WP_182308464.1, 377 aa)
  uroporphyrinogen III + 2 S-adenosyl-L-methionine = precorrin-2 + 2 S-adenosyl-L-homocysteine + H(+)
- CobF, Precorrin-2 methylase (COG2243; EC 2.1.1.130): H4I97_RS06625 (WP_182307117.1, 247 aa)
  precorrin-2 + S-adenosyl-L-methionine = precorrin-3A + S-adenosyl-L-homocysteine + H(+)
- CobJ, Precorrin-3B methylase (COG1010; EC 2.1.1.131): H4I97_RS06630 (WP_182307118.1, 653 aa)
  precorrin-3B + S-adenosyl-L-methionine = precorrin-4 + S-adenosyl-L-homocysteine + 3 H(+)
- CobM, Precorrin-4 methylase (COG2875; EC 2.1.1.133;EC 2.1.1.271): H4I97_RS06635 (WP_182307119.1, 260 aa)
  precorrin-4 + S-adenosyl-L-methionine = precorrin-5 + S-adenosyl-L-homocysteine; Co-precorrin-4 + S-adenosyl-L-methionine = Co-precorrin-5A + S-adenosyl-L-homocysteine + H(+)
- CobK, Precorrin-6x reductase (COG2099; EC 1.3.1.54): H4I97_RS06665 (WP_182307124.1, 230 aa)
  precorrin-6B + NADP(+) = precorrin-6A + NADPH + 2 H(+)
- CobL, Precorrin-6B methylase 1 (COG2241; EC 2.1.1.132): H4I97_RS06620 (WP_182307116.1, 409 aa)
  precorrin-6B + 2 S-adenosyl-L-methionine = precorrin-8X + 2 S-adenosyl-L-homocysteine + CO2 + 3 H(+)
- CobL, Precorrin-6B methylase 2 (COG2242; EC 2.1.1.132): H4I97_RS06620 (WP_182307116.1, 409 aa)
  precorrin-6B + 2 S-adenosyl-L-methionine = precorrin-8X + 2 S-adenosyl-L-homocysteine + CO2 + 3 H(+)
- CobH, Precorrin-8X methylmutase CbiC/CobH (COG2082; EC 5.4.99.61): H4I97_RS06615 (WP_244658763.1, 212 aa)
  precorrin-8X + 3 H(+) = hydrogenobyrinate
- CobB, Cobyrinic acid a,c-diamide synthase (COG1797; EC 6.3.5.9;EC6.3.5.11): H4I97_RS06680 (WP_182307127.1, 434 aa)
  hydrogenobyrinate + 2 L-glutamine + 2 ATP + 2 H2O = hydrogenobyrinate a,c-diamide + 2 L-glutamate + 2 ADP + 2 phosphate + 2 H(+); cob(II)yrinate + 2 L-glutamine + 2 ATP + 2 H2O = cob(II)yrinate a,c diamide + 2 L-glutamate + 2 ADP + 2 phosphate + 2 H(+)
- CobN, Cobalamin biosynthesis protein CobN, Mg-chelatase (COG1429; EC 6.6.1.2): H4I97_RS06575 (WP_244658725.1, 267 aa), H4I97_RS06580 (WP_244658762.1, 1101 aa)
  hydrogenobyrinate a,c-diamide + Co(2+) + ATP + H2O = cob(II)yrinate a,c diamide + ADP + phosphate + 5 H(+)
- CobT2, Cobalamin biosynthesis cobaltochelatase CobT subunit (COG4547; EC 6.6.1.2): H4I97_RS00720 (WP_182306073.1, 632 aa)
  hydrogenobyrinate a,c-diamide + Co(2+) + ATP + H2O = cob(II)yrinate a,c diamide + ADP + phosphate + 5 H(+)
- BtuR, ATP:corrinoid adenosyltransferase (COG2109; EC 2.5.1.17): H4I97_RS06590 (WP_182307110.1, 209 aa)
  (1) 2 cob(II)alamin + reduced [electron-transfer flavoprotein] + 2 ATP = 2 adenosylcob(III)alamin + 2 triphosphate + oxidized [electron-transfer flavoprotein] + 3 H(+). (2) 2 cob(II)yrinate a,c diamide + reduced [electron-transfer flavoprotein] + 2 ATP = 2 adenosylcob(III)yrinate a,c-diamide + 2 triphosphate + oxidized [electron-transfer flavoprotein] + 3 H(+)
- PduO, Cob(II)alamin adenosyltransferase (COG2096; EC 2.5.1.17): H4I97_RS00865 (WP_182306100.1, 192 aa)
  (1) 2 cob(II)alamin + reduced [electron-transfer flavoprotein] + 2 ATP = 2 adenosylcob(III)alamin + 2 triphosphate + oxidized [electron-transfer flavoprotein] + 3 H(+). (2) 2 cob(II)yrinate a,c diamide + reduced [electron-transfer flavoprotein] + 2 ATP = 2 adenosylcob(III)yrinate a,c-diamide + 2 triphosphate + oxidized [electron-transfer flavoprotein] + 3 H(+)
- CobQ, Cobyric acid synthase (COG1492; EC 6.3.5.10): H4I97_RS07270 (WP_182307229.1, 484 aa)
  adenosylcob(III)yrinate a,c-diamide + 4 L-glutamine + 4 ATP + 4 H2O = adenosylcob(III)yrate + 4 L-glutamate + 4 ADP + 4 phosphate + 4 H(+)
- CbiB, Cobalamin biosynthesis protein CobD/CbiB (COG1270; EC 6.3.1.10): H4I97_RS06690 (WP_182307129.1, 327 aa)
  (1) (R)-1-aminopropan-2-yl phosphate + adenosylcob(III)yrate + ATP = adenosylcob(III)inamide phosphate + ADP + phosphate + H(+). (2) (R)-1-aminopropan-2-ol + adenosylcob(III)yrate + ATP = adenosylcob(III)inamide + ADP + phosphate + H(+)
- CobU, Adenosyl cobinamide kinase/adenosyl cobinamide phosphate guanylyltransferase (COG2087; EC 2.7.7.62;EC 2.7.1.156): H4I97_RS06565 (WP_182307106.1, 174 aa)
  adenosylcob(III)inamide phosphate + GTP + H(+) = adenosylcob(III)inamide-GDP + diphosphate; (1) adenosylcob(III)inamide + GTP = adenosylcob(III)inamide phosphate + GDP + H(+). (2) adenosylcob(III)inamide + ATP = adenosylcob(III)inamide phosphate + ADP + H(+)
- CobS, Cobalamin synthase CobS (adenosylcobinamide-GDP ribazoletransferase) (COG0368; EC 2.7.8.26): H4I97_RS05790 (WP_182306967.1, 260 aa)
  (1) alpha-ribazole + adenosylcob(III)inamide-GDP = adenosylcob(III)alamin + GMP + H(+). (2) alpha-ribazole 5'-phosphate + adenosylcob(III)inamide-GDP = adenosylcob(III)alamin 5'-phosphate + GMP + H(+)
- SirB, Sirohydrochlorin ferrochelatase (COG2138; EC 4.99.1.3): H4I97_RS06610 (WP_182307114.1, 445 aa)
  (1) Co-sirohydrochlorin + 2 H(+) = sirohydrochlorin + Co(2+). (2) Co-precorrin-2 + 3 H(+) = precorrin-2 + Co(2+)
- CbiG, Cobalt-precorrin 5A hydrolase (COG2073; EC 3.7.1.12): H4I97_RS06630 (WP_182307118.1, 653 aa)
  Co-precorrin-5A + H2O = Co-precorrin-5B + acetaldehyde + H(+)
- CbiD, Cobalt-precorrin-5B methyltransferase (COG1903; EC 2.1.1.195): H4I97_RS06670 (WP_182307125.1, 378 aa)
  Co-precorrin-5B + S-adenosyl-L-methionine = Co-precorrin-6A + S-adenosyl-L-homocysteine
- CobT, NaMN:DMB phosphoribosyltransferase (COG2038; EC 2.4.2.21): H4I97_RS05795 (WP_182306968.1, 340 aa), H4I97_RS19380 (WP_244658873.1, 352 aa)
  5,6-dimethylbenzimidazole + nicotinate beta-D-ribonucleotide = alpha-ribazole 5'-phosphate + nicotinate + H(+)
Not found in this genome: CobY (COG2266), CbiK (COG4822), CbiZ (COG1865)
